AMP biosynthesis via salvage pathway in Paenibacillus polysaccharolyticus

Class: Purine metabolism. Proteins placed by automatic annotation (unreviewed entries).

Sub-pathway: AMP from ADP
Step 1 of 1: adenylate kinase (EC 2.7.4.3). Genes: adk (SAMN05720606_12622, A0A1G5LH70)
  AMP + ATP = 2 ADP [RHEA:12973]

Sub-pathway: AMP from adenine
Step 1 of 1: adenine phosphoribosyltransferase (EC 2.4.2.7). Genes: apt (SAMN05720606_101503, A0A1G5BTI8)
  AMP + diphosphate = 5-phospho-alpha-D-ribose 1-diphosphate + adenine [RHEA:16609]
